Organism: Vreelandella aquamarina. Proteins placed by automatic annotation (unreviewed entries).

Sub-pathway: phosphatidylglycerol from CDP-diacylglycerol
Step 2 of 2: phosphatidylglycerophosphatase (EC 3.1.3.27). Genes: pgpA (HMEPL2_10730, A0A0D7UUM0), HMEPL2_13810 (A0A6F8XCC9)
  a 1,2-diacyl-sn-glycero-3-phospho-(1'-sn-glycero-3'-phosphate) + H2O = a 1,2-diacyl-sn-glycero-3-phospho-(1'-sn-glycerol) + phosphate [RHEA:33751]

Pathway: phosphatidylglycerol biosynthesis (phospholipid metabolism) in Vreelandella aquamarina.
